betaxanthin biosynthesis (via dopamine) in Minicystis rosea
Subsystem of Minicystis-rosea (paromita98/RECONSTRUCTION-OF-GENOME-SCALE-METABOLIC-MODEL), a genome-scale metabolic model of Minicystis rosea. It holds 6 reactions and 2 genes.

reaction | equation | compartment | EC | gene rule | PMID
L-Tryptophan decarboxy-lyase | H+ + L-Tryptophan → CO2 + Tryptamine | cytosol | 4.1.1.28, 4.1.1.105 | NZ_CP016211_1_11373422_11374807 or NZ_CP016211_1_15368394_15369776 | -
L-phenylalanine carboxy-lyase (phenylethylamine-forming) | H+ + L-Phenylalanine → CO2 + Phenethylamine | cytosol | 4.1.1.28, 4.1.1.26, 4.1.1.27 | NZ_CP016211_1_11373422_11374807 or NZ_CP016211_1_15368394_15369776 | -
L-tyrosine carboxy-lyase (tyramine-forming) | H+ + L-Tyrosine → CO2 + Tyramine | cytosol | 4.1.1.28, 4.1.1.25 | NZ_CP016211_1_11373422_11374807 or NZ_CP016211_1_15368394_15369776 | -
3,4-Dihydroxy-L-phenylalanine carboxy-lyase | H+ + L-Dopa → CO2 + Dopamine | cytosol | 4.1.1.28, 4.1.1.25 | NZ_CP016211_1_11373422_11374807 or NZ_CP016211_1_15368394_15369776 | -
5-Hydroxy-L-tryptophan decarboxy-lyase | H+ + 5-Hydroxy-L-tryptophan → CO2 + Serotonin | cytosol | 4.1.1.28, 4.1.1.26, 4.1.1.27 | NZ_CP016211_1_11373422_11374807 or NZ_CP016211_1_15368394_15369776 | -
5-Hydroxykynurenamine decarboxy-lyase | H+ + 5-Hydroxykynurenine → CO2 + 5-Hydroxykynurenamine | cytosol | 4.1.1.28, 4.1.1.26, 4.1.1.27 | NZ_CP016211_1_11373422_11374807 or NZ_CP016211_1_15368394_15369776 | -

Genes: NZ_CP016211_1_11373422_11374807, NZ_CP016211_1_15368394_15369776